L-tryptophan biosynthesis in Glarea lozoyensis ATCC 20868

Class: Amino-acid biosynthesis. Proteins placed by automatic annotation (unreviewed entries).

Sub-pathway: L-tryptophan from chorismate
Step 4 of 5: indole-3-glycerol-phosphate synthase (EC 4.1.1.48); phosphoribosylanthranilate isomerase (EC 5.3.1.24); anthranilate synthase (EC 4.1.3.27). Genes: GLAREA_07711 (S3D1Z9)
  1-(2-carboxyphenylamino)-1-deoxy-D-ribulose 5-phosphate + H(+) = (1S,2R)-1-C-(indol-3-yl)glycerol 3-phosphate + CO2 + H2O [RHEA:23476]
  N-(5-phospho-beta-D-ribosyl)anthranilate = 1-(2-carboxyphenylamino)-1-deoxy-D-ribulose 5-phosphate [RHEA:21540]
  chorismate + L-glutamine = anthranilate + pyruvate + L-glutamate + H(+) [RHEA:21732]
Step 5 of 5: tryptophan synthase (EC 4.2.1.20). Genes: GLAREA_03506 (S3D053)
  (1S,2R)-1-C-(indol-3-yl)glycerol 3-phosphate + L-serine = D-glyceraldehyde 3-phosphate + L-tryptophan + H2O [RHEA:10532]

Not placed at a step:
Other members. Genes: GLAREA_03220 (S3CNN1)
